Myo-inositol degradation into D-glucuronate in Rosa chinensis

Class: Polyol metabolism. Proteins placed by automatic annotation (unreviewed entries).

Sub-pathway: D-glucuronate from myo-inositol
Step 1 of 1: inositol oxygenase (EC 1.13.99.1). Genes: RchiOBHm_Chr7g0199031 (A0A2P6P7A1), RchiOBHm_Chr7g0206211 (A0A2P6P940), RchiOBHm_Chr7g0206031 (A0A2P6P955), RchiOBHm_Chr7g0206141 (A0A2P6P964), RchiOBHm_Chr4g0446111 (A0A2P6R4J9), RchiOBHm_Chr2g0092361 (A0A2P6RK10), RchiOBHm_Chr2g0141741 (A0A2P6RXM6)
  myo-inositol + O2 = D-glucuronate + H2O + H(+) [RHEA:23696]
